A KEGG organism pathway
Organism: Blastococcus montanus (Prokaryotes > Bacteria > Actinomycetota > Blastococcus)
Projected from a reference pathway through KEGG orthologs, so not all of it need apply to this organism.
Only part of this genome's gene assignments is listed here.

## Genes
dnaK (ABDB74_19265): molecular chaperone DnaK [K04043]
groL (ABDB74_02740): chaperonin GroEL [K04077; EC 5.6.1.7]
groL (ABDB74_17820): chaperonin GroEL [K04077; EC 5.6.1.7]

Name of this pathway: Integrated stress response (ISR) signaling pathway - Blastococcus montanus
KEGG pathway bmon04156
Class: Cellular Processes > Cell growth and death
